One subsystem of EMBL GEMs Thermobifida halotolerans YIM 90462, a genome-scale metabolic model of Thermobifida halotolerans YIM 90462: 95 reactions and 19 genes.
The model file names no subsystems; reactions are grouped by the subsystem or pathway that their identifiers have in BiGG, VMH, KEGG or MetaCyc, so a group may be only a fragment of its pathway.

1. Acyl-(acyl carrier protein):phosphate acyltransferase (C12:0)
   Dodecanoyl-ACP (n-C12:0ACP) + H+ + Phosphate -> Acyl carrier protein + Dodecanoly-phosphate (n-C12:0)  (cytosol)
   Genes: WP_068690169.1

2. Acylphosphatase (C12:0)
   Dodecanoly-phosphate (n-C12:0) + H2O -> Dodecanoate (n-C12:0) + 2 H+ + Phosphate  (cytosol)
   Genes: WP_068687651.1

3. 2-acyl-glycerophospho-ethanolamine acyltransferase (n-C12:0)
   2-Acyl-sn-glycero-3-phosphoethanolamine (n-C12:0) + ATP + Dodecanoate (n-C12:0) -> AMP + Phosphatidylethanolamine (didodecanoyl, n-C12:0) + Diphosphate  (cytosol)
   Genes: WP_068689409.1 or WP_068690388.1

4. 2-acyl-glycerophospho-glycerol acyltransferase (n-C12:0)
   2-Acyl-sn-glycero-3-phosphoglycerol (n-C12:0) + ATP + Dodecanoate (n-C12:0) -> AMP + Phosphatidylglycerol (didodecanoyl, n-C12:0) + Diphosphate  (cytosol)
   Genes: WP_068689409.1 or WP_068690388.1

5. Acyl-(acyl carrier protein):phosphate acyltransferase (C14:0)
   H+ + Myristoyl-ACP (n-C14:0ACP) + Phosphate -> Acyl carrier protein + Tetradecanoyl-phosphate (n-C14:0)  (cytosol)
   Genes: WP_068690169.1

6. Acylphosphatase (C14:0)
   H2O + Tetradecanoyl-phosphate (n-C14:0) -> 2 H+ + Phosphate + Tetradecanoate (n-C14:0)  (cytosol)
   Genes: WP_068687651.1

7. 2-acyl-glycerophospho-ethanolamine acyltransferase (n-C14:0)
   2-Acyl-sn-glycero-3-phosphoethanolamine (n-C14:0) + ATP + Tetradecanoate (n-C14:0) -> AMP + Phosphatidylethanolamine (ditetradecanoyl, n-C14:0) + Diphosphate  (cytosol)
   Genes: WP_068689409.1 or WP_068690388.1

8. Acyl-(acyl carrier protein):phosphate acyltransferase (C14:1)
   H+ + Phosphate + Cis-tetradec-7-enoyl-[acyl-carrier protein] (n-C14:1) -> Acyl carrier protein + Tetradecanoyl-phosphate (n-C14:1)  (cytosol)
   Genes: WP_068690169.1

9. Acylphosphatase (C14:1)
   H2O + Tetradecanoyl-phosphate (n-C14:1) -> 2 H+ + Phosphate + Tetradecenoate (n-C14:1)  (cytosol)
   Genes: WP_068687651.1

10. 2-acyl-glycerophospho-ethanolamine acyltransferase (n-C14:1)
   2-Acyl-sn-glycero-3-phosphoethanolamine (n-C14:1) + ATP + Tetradecenoate (n-C14:1) -> AMP + Phosphatidylethanolamine (ditetradec-7-enoyl, n-C14:1) + Diphosphate  (cytosol)
   Genes: WP_068689409.1 or WP_068690388.1

11. 2-acyl-glycerophospho-glycerol acyltransferase (n-C14:1)
   2-Acyl-sn-glycero-3-phosphoglycerol (n-C14:1) + ATP + Tetradecenoate (n-C14:1) -> AMP + Phosphatidylglycerol (ditetradec-7-enoyl, n-C14:1) + Diphosphate  (cytosol)
   Genes: WP_068689409.1 or WP_068690388.1

12. Acyl-(acyl carrier protein):phosphate acyltransferase (C16:0)
   H+ + Palmitoyl-ACP (n-C16:0ACP) + Phosphate -> Acyl carrier protein + Hexadecanoyl-phosphate (n-C16:0)  (cytosol)
   Genes: WP_068690169.1

13. Acylphosphatase (C16:0)
   H2O + Hexadecanoyl-phosphate (n-C16:0) -> 2 H+ + Hexadecanoate (n-C16:0) + Phosphate  (cytosol)
   Genes: WP_068687651.1

14. 2-acyl-glycerophospho-ethanolamine acyltransferase (n-C16:0), EC 2.3.1.40
   2-Acyl-sn-glycero-3-phosphoethanolamine (n-C16:0) + ATP + Hexadecanoate (n-C16:0) -> AMP + Phosphatidylethanolamine (dihexadecanoyl, n-C16:0) + Diphosphate  (cytosol)
   Genes: WP_068689409.1 or WP_068690388.1

15. 2-acyl-glycerophospho-glycerol acyltransferase (n-C16:0)
   2-Acyl-sn-glycero-3-phosphoglycerol (n-C16:0) + ATP + Hexadecanoate (n-C16:0) -> AMP + Phosphatidylglycerol (dihexadecanoyl, n-C16:0) + Diphosphate  (cytosol)
   Genes: WP_068689409.1 or WP_068690388.1

16. Acyl-(acyl carrier protein):phosphate acyltransferase (C16:1)
   H+ + Cis-hexadec-9-enoyl-[acyl-carrier protein] (n-C16:1) + Phosphate -> Acyl carrier protein + Hexadecanoyl-phosphate (n-C16:1)  (cytosol)
   Genes: WP_068690169.1

17. Acylphosphatase (C16:1)
   H2O + Hexadecanoyl-phosphate (n-C16:1) -> 2 H+ + Hexadecenoate (n-C16:1) + Phosphate  (cytosol)
   Genes: WP_068687651.1

18. 2-acyl-glycerophospho-ethanolamine acyltransferase (n-C16:1)
   2-Acyl-sn-glycero-3-phosphoethanolamine (n-C16:1) + ATP + Hexadecenoate (n-C16:1) -> AMP + Phosphatidylethanolamine (dihexadec-9enoyl, n-C16:1) + Diphosphate  (cytosol)
   Genes: WP_068689409.1 or WP_068690388.1

19. 2-acyl-glycerophospho-glycerol acyltransferase (n-C16:1)
   2-Acyl-sn-glycero-3-phosphoglycerol (n-C16:1) + ATP + Hexadecenoate (n-C16:1) -> AMP + Phosphatidylglycerol (dihexadec-9-enoyl, n-C16:1) + Diphosphate  (cytosol)
   Genes: WP_068689409.1 or WP_068690388.1

20. Acyl-(acyl carrier protein):phosphate acyltransferase (C18:0)
   H+ + Octadecanoyl-ACP (n-C18:0ACP) + Phosphate -> Acyl carrier protein + Octadecanoyl-phosphate (n-C18:0)  (cytosol)
   Genes: WP_068690169.1

21. Acylphosphatase (C18:0)
   H2O + Octadecanoyl-phosphate (n-C18:0) -> 2 H+ + Octadecanoate (n-C18:0) + Phosphate  (cytosol)
   Genes: WP_068687651.1

22. 2-acyl-glycerophospho-ethanolamine acyltransferase (n-C18:0), EC 2.3.1.40
   2-Acyl-sn-glycero-3-phosphoethanolamine (n-C18:0) + ATP + Octadecanoate (n-C18:0) -> AMP + Phosphatidylethanolamine (dioctadecanoyl, n-C18:0) + Diphosphate  (cytosol)
   Genes: WP_068689409.1 or WP_068690388.1

23. Acyl-(acyl carrier protein):phosphate acyltransferase (C18:1)
   H+ + Cis-octadec-11-enoyl-[acyl-carrier protein] (n-C18:1) + Phosphate -> Acyl carrier protein + Octadecanoyl-phosphate (n-C18:1)  (cytosol)
   Genes: WP_068690169.1

24. Acylphosphatase (C18:1)
   H2O + Octadecanoyl-phosphate (n-C18:1) -> 2 H+ + Octadecenoate (n-C18:1) + Phosphate  (cytosol)
   Genes: WP_068687651.1

25. 2-acyl-glycerophospho-ethanolamine acyltransferase (n-C18:1)
   2-Acyl-sn-glycero-3-phosphoethanolamine (n-C18:1) + ATP + Octadecenoate (n-C18:1) -> AMP + Phosphatidylethanolamine (dioctadec-11-enoyl, n-C18:1) + Diphosphate  (cytosol)
   Genes: WP_068689409.1 or WP_068690388.1

26. 2-acyl-glycerophospho-glycerol acyltransferase (n-C18:1)
   2-Acyl-sn-glycero-3-phosphoglycerol (n-C18:1) + ATP + Octadecenoate (n-C18:1) -> AMP + Phosphatidylglycerol (dioctadec-11-enoyl, n-C18:1) + Diphosphate  (cytosol)
   Genes: WP_068689409.1 or WP_068690388.1

27. Aldose reductase (acetol)
   Acetol + H+ + NADH -> (R)-Propane-1,2-diol + NAD+  (cytosol)
   Genes: WP_068688040.1

28. Diacylglycerol kinase (n-C12:0)
   1,2-Diacyl-sn-glycerol (didodecanoyl, n-C12:0) + ATP -> ADP + H+ + 1,2-didodecanoyl-sn-glycerol 3-phosphate  (cytosol)
   Genes: WP_068687570.1

29. CDP-diacylglycerol synthetase (n-C12:0), EC 2.7.7.41
   CTP + H+ + 1,2-didodecanoyl-sn-glycerol 3-phosphate -> CDP-1,2-didodecanoylglycerol + Diphosphate  (cytosol)

30. Phosphatidylglycerol synthase (n-C12:0), EC 2.7.8.5
   CDP-1,2-didodecanoylglycerol + Glycerol 3-phosphate -> CMP + H+ + Phosphatidylglycerophosphate (didodecanoyl, n-C12:0)  (cytosol)

31. Diacylglycerol kinase (n-C14:0)
   1,2-Diacyl-sn-glycerol (ditetradecanoyl, n-C14:0) + ATP -> ADP + H+ + 1,2-ditetradecanoyl-sn-glycerol 3-phosphate  (cytosol)
   Genes: WP_068687570.1

32. CDP-diacylglycerol synthetase (n-C14:0), EC 2.7.7.41
   CTP + H+ + 1,2-ditetradecanoyl-sn-glycerol 3-phosphate -> CDP-1,2-ditetradecanoylglycerol + Diphosphate  (cytosol)

33. Phosphatidylglycerol synthase (n-C14:0)
   CDP-1,2-ditetradecanoylglycerol + Glycerol 3-phosphate -> CMP + H+ + Phosphatidylglycerophosphate (ditetradecanoyl, n-C14:0)  (cytosol)

34. Phosphatidylglycerol phosphate phosphatase (n-C14:0)
   H2O + Phosphatidylglycerophosphate (ditetradecanoyl, n-C14:0) -> Phosphatidylglycerol (ditetradecanoyl, n-C14:0) + Phosphate  (cytosol)

35. Diacylglycerol kinase (n-C14:1)
   1,2-Diacyl-sn-glycerol (ditetradec-7-enoyl, n-C14:1) + ATP -> ADP + H+ + 1,2-ditetradec-7-enoyl-sn-glycerol 3-phosphate  (cytosol)
   Genes: WP_068687570.1

36. Diacylglycerol kinase (n-C16:0), EC 2.7.1.107
   1,2-Diacyl-sn-glycerol (dihexadecanoyl, n-C16:0) + ATP -> ADP + H+ + 1,2-dihexadecanoyl-sn-glycerol 3-phosphate  (cytosol)
   Genes: WP_068687570.1 or WP_068692319.1

37. CDP-diacylglycerol synthetase (n-C16:0), EC 2.7.7.41
   CTP + H+ + 1,2-dihexadecanoyl-sn-glycerol 3-phosphate -> CDP-1,2-dihexadecanoylglycerol + Diphosphate  (cytosol)
   Genes: WP_068687677.1

38. CDPPT160
   CDP-1,2-dihexadecanoylglycerol + Myo-Inositol -> CMP + H+ + Phosphatidyl 1D myo inositol  (cytosol)
   Genes: WP_084012454.1

39. Phosphatidylglycerol synthase (n-C16:0), EC 2.7.8.5
   CDP-1,2-dihexadecanoylglycerol + Glycerol 3-phosphate -> CMP + H+ + Phosphatidylglycerophosphate (dihexadecanoyl, n-C16:0)  (cytosol)
   Genes: WP_068687797.1

40. Phosphatidylserine syntase (n-C16:0), EC 2.7.8.8
   CDP-1,2-dihexadecanoylglycerol + L-Serine -> CMP + H+ + Phosphatidylserine (dihexadecanoyl, n-C16:0)  (cytosol)

41. Phosphatidylserine decarboxylase (n-C16:0), EC 4.1.1.65
   H+ + Phosphatidylserine (dihexadecanoyl, n-C16:0) -> CO2 + Phosphatidylethanolamine (dihexadecanoyl, n-C16:0)  (cytosol)

42. Diacylglycerol kinase (n-C18:0)
   1,2-Diacyl-sn-glycerol (dioctadecanoyl, n-C18:0) + ATP -> ADP + H+ + 1,2-dioctadecanoyl-sn-glycerol 3-phosphate  (cytosol)
   Genes: WP_068687570.1

43. CDP-diacylglycerol synthetase (n-C18:0), EC 2.7.7.41
   CTP + H+ + 1,2-dioctadecanoyl-sn-glycerol 3-phosphate -> CDP-1,2-dioctadecanoylglycerol + Diphosphate  (cytosol)

44. Phosphatidylglycerol synthase (n-C18:0), EC 2.7.8.5
   CDP-1,2-dioctadecanoylglycerol + Glycerol 3-phosphate -> CMP + H+ + Phosphatidylglycerophosphate (dioctadecanoyl, n-C18:0)  (cytosol)

45. Phosphatidylglycerol phosphate phosphatase (n-C18:0), EC 3.1.3.27
   H2O + Phosphatidylglycerophosphate (dioctadecanoyl, n-C18:0) -> Phosphatidylglycerol (dioctadecanoyl, n-C18:0) + Phosphate  (cytosol)

46. Phosphatidylserine syntase (n-C18:0), EC 2.7.8.8
   CDP-1,2-dioctadecanoylglycerol + L-Serine -> CMP + H+ + Phosphatidylserine (dioctadecanoyl, n-C18:0)  (cytosol)

47. Phosphatidylserine decarboxylase (n-C18:0), EC 4.1.1.65
   H+ + Phosphatidylserine (dioctadecanoyl, n-C18:0) -> CO2 + Phosphatidylethanolamine (dioctadecanoyl, n-C18:0)  (cytosol)

48. Lysophospholipase L2 (2-acylglycerophosphotidate, n-C16:1)
   2-hexadec-9-enoyl-sn-glycerol 3-phosphate + H2O -> Glycerol 3-phosphate + 2 H+ + Hexadecenoate (n-C16:1)  (cytosol)

49. Glycerol-3-phosphate acyltransferase (C16:0), EC 2.3.1.15
   Glycerol 3-phosphate + Palmitoyl-ACP (n-C16:0ACP) -> 1-hexadecanoyl-sn-glycerol 3-phosphate + Acyl carrier protein  (cytosol)

50. 1-hexadecanoyl-sn-glycerol 3-phosphate O-acyltransferase (n-C16:0), EC 2.3.1.51
   1-hexadecanoyl-sn-glycerol 3-phosphate + Palmitoyl-ACP (n-C16:0ACP) -> Acyl carrier protein + 1,2-dihexadecanoyl-sn-glycerol 3-phosphate  (cytosol)
   Genes: WP_068687633.1 or WP_068689743.1 or WP_068693089.1

51. Glycerol-3-phosphate acyltransferase (C16:1), EC 2.3.1.15
   Glycerol 3-phosphate + Cis-hexadec-9-enoyl-[acyl-carrier protein] (n-C16:1) -> 1-hexadec-9-enoyl-sn-glycerol 3-phosphate + Acyl carrier protein  (cytosol)

52. 1-hexadec-7-enoyl-sn-glycerol 3-phosphate O-acyltransferase (n-C16:1), EC 2.3.1.51
   1-hexadec-9-enoyl-sn-glycerol 3-phosphate + Cis-hexadec-9-enoyl-[acyl-carrier protein] (n-C16:1) -> Acyl carrier protein + 1,2-dihexadec-9-enoyl-sn-glycerol 3-phosphate  (cytosol)
   Genes: WP_068687633.1

53. Phosphatidate phosphatase (n-C16:1)
   H2O + 1,2-dihexadec-9-enoyl-sn-glycerol 3-phosphate -> 1,2-Diacyl-sn-glycerol (dihexadec-9-enoyl, n-C16:1) + Phosphate  (cytosol)

54. Diacylglycerol kinase (n-C16:1)
   1,2-Diacyl-sn-glycerol (dihexadec-9-enoyl, n-C16:1) + ATP -> ADP + H+ + 1,2-dihexadec-9-enoyl-sn-glycerol 3-phosphate  (cytosol)
   Genes: WP_068687570.1

55. Glycerol-3-phosphate acyltransferase (C18:0), EC 2.3.1.15
   Glycerol 3-phosphate + Octadecanoyl-ACP (n-C18:0ACP) -> 1-octadecanoyl-sn-glycerol 3-phosphate + Acyl carrier protein  (cytosol)

56. 1-octadecanoyl-sn-glycerol 3-phosphate O-acyltransferase (n-C18:0), EC 2.3.1.51
   1-octadecanoyl-sn-glycerol 3-phosphate + Octadecanoyl-ACP (n-C18:0ACP) -> Acyl carrier protein + 1,2-dioctadecanoyl-sn-glycerol 3-phosphate  (cytosol)
   Genes: WP_068687633.1

57. Glycerol-3-phosphate acyltransferase (C18:1), EC 2.3.1.15
   Glycerol 3-phosphate + Cis-octadec-11-enoyl-[acyl-carrier protein] (n-C18:1) -> 1-octadec-11-enoyl-sn-glycerol 3-phosphate + Acyl carrier protein  (cytosol)

58. 1-octadec-7-enoyl-sn-glycerol 3-phosphate O-acyltransferase (n-C18:1), EC 2.3.1.51
   1-octadec-11-enoyl-sn-glycerol 3-phosphate + Cis-octadec-11-enoyl-[acyl-carrier protein] (n-C18:1) -> Acyl carrier protein + 1,2-dioctadec-11-enoyl-sn-glycerol 3-phosphate  (cytosol)
   Genes: WP_068687633.1

59. Phosphatidate phosphatase (n-C18:1)
   H2O + 1,2-dioctadec-11-enoyl-sn-glycerol 3-phosphate -> 1,2-Diacyl-sn-glycerol (dioctadec-11-enoyl, n-C18:1) + Phosphate  (cytosol)

60. Diacylglycerol kinase (n-C18:1)
   1,2-Diacyl-sn-glycerol (dioctadec-11-enoyl, n-C18:1) + ATP -> ADP + H+ + 1,2-dioctadec-11-enoyl-sn-glycerol 3-phosphate  (cytosol)
   Genes: WP_068687570.1

61. Glycerol-3-phosphate dehydrogenase (NAD), EC 1.1.1.94
   Glycerol 3-phosphate + NAD+ <-> Dihydroxyacetone phosphate + H+ + NADH  (cytosol)
   Genes: WP_068687634.1 or WP_068693401.1

62. Lysophospholipase L2 (2-acylglycerophosphotidate, n-C18:1)
   2-octadec-11-enoyl-sn-glycerol 3-phosphate + H2O -> Glycerol 3-phosphate + 2 H+ + Octadecenoate (n-C18:1)  (cytosol)

63. Lysophospholipase L2 (2-acylglycerophosphoethanolamine, n-C16:0), EC 3.1.1.5
   2-Acyl-sn-glycero-3-phosphoethanolamine (n-C16:0) + H2O -> Sn-Glycero-3-phosphoethanolamine + H+ + Hexadecanoate (n-C16:0)  (cytosol)
   Genes: WP_068689204.1

64. Glycerophosphodiester phosphodiesterase (Glycerophosphoethanolamine), EC 3.1.4.46
   Sn-Glycero-3-phosphoethanolamine + H2O -> Ethanolamine + Glycerol 3-phosphate + H+  (cytosol)
   Genes: WP_068690103.1 or WP_068690908.1

65. Lysophospholipase L2 (2-acylglycerophosphoethanolamine, n-C18:0), EC 3.1.1.5
   2-Acyl-sn-glycero-3-phosphoethanolamine (n-C18:0) + H2O -> Sn-Glycero-3-phosphoethanolamine + H+ + Octadecanoate (n-C18:0)  (cytosol)
   Genes: WP_068689204.1

66. Phosphatidate phosphatase (periplasmic, n-C14:1)
   H2O + 1,2-ditetradec-7-enoyl-sn-glycerol 3-phosphate -> 1,2-Diacyl-sn-glycerol (ditetradec-7-enoyl, n-C14:1) + Phosphate  (periplasm)

67. Phosphatidylglycerol phosphate phosphatase (periplasm, n-C14:0), EC 3.1.3.27
   H2O + Phosphatidylglycerophosphate (didodecanoyl, n-C12:0) -> Phosphatidylglycerol (didodecanoyl, n-C12:0) + Phosphate  (periplasm)

68. Cardiolipin synthase (periplasmic, n-C12:0)
   2 Phosphatidylglycerol (didodecanoyl, n-C12:0) <-> Cardiolipin (tetradodecanoyl, n-C12:0) + Glycerol  (periplasm)
   Genes: WP_068688027.1

69. Cardiolipin hydrolase (periplasm, n-C12:0)
   Cardiolipin (tetradodecanoyl, n-C12:0) + H2O -> H+ + 1,2-didodecanoyl-sn-glycerol 3-phosphate + Phosphatidylglycerol (didodecanoyl, n-C12:0)  (periplasm)

70. Phosphatidate phosphatase (periplasmic, n-C12:0)
   H2O + 1,2-didodecanoyl-sn-glycerol 3-phosphate -> 1,2-Diacyl-sn-glycerol (didodecanoyl, n-C12:0) + Phosphate  (periplasm)

71. Phospholipase A1 (phosphatidylglycerol, n-C12:0) (periplasm)
   H2O + Phosphatidylglycerol (didodecanoyl, n-C12:0) -> 2-Acyl-sn-glycero-3-phosphoglycerol (n-C12:0) + Dodecanoate (n-C12:0) + H+  (periplasm)

72. Cardiolipin synthase (periplasmic, n-C14:0)
   2 Phosphatidylglycerol (ditetradecanoyl, n-C14:0) <-> Cardiolipin (tetratetradecanoyl, n-C14:0) + Glycerol  (periplasm)
   Genes: WP_068688027.1

73. Cardiolipin hydrolase (periplasm, n-C14:0)
   Cardiolipin (tetratetradecanoyl, n-C14:0) + H2O -> H+ + 1,2-ditetradecanoyl-sn-glycerol 3-phosphate + Phosphatidylglycerol (ditetradecanoyl, n-C14:0)  (periplasm)

74. Phosphatidate phosphatase (periplasmic, n-C14:0)
   H2O + 1,2-ditetradecanoyl-sn-glycerol 3-phosphate -> 1,2-Diacyl-sn-glycerol (ditetradecanoyl, n-C14:0) + Phosphate  (periplasm)

75. Cardiolipin synthase (periplasmic, n-C16:0)
   2 Phosphatidylglycerol (dihexadecanoyl, n-C16:0) <-> Cardiolipin (tetrahexadecanoyl, n-C16:0) + Glycerol  (periplasm)
   Genes: WP_068688027.1

76. Cardiolipin hydrolase (periplasm, n-C16:0)
   Cardiolipin (tetrahexadecanoyl, n-C16:0) + H2O -> H+ + 1,2-dihexadecanoyl-sn-glycerol 3-phosphate + Phosphatidylglycerol (dihexadecanoyl, n-C16:0)  (periplasm)

77. Phosphatidate phosphatase (periplasmic, n-C16:0), EC 3.1.3.4
   H2O + 1,2-dihexadecanoyl-sn-glycerol 3-phosphate -> 1,2-Diacyl-sn-glycerol (dihexadecanoyl, n-C16:0) + Phosphate  (periplasm)

78. Phospholipase A1 (phosphatidylglycerol, n-C16:0) (periplasm)
   H2O + Phosphatidylglycerol (dihexadecanoyl, n-C16:0) -> 2-Acyl-sn-glycero-3-phosphoglycerol (n-C16:0) + H+ + Hexadecanoate (n-C16:0)  (periplasm)

79. Cardiolipin synthase (periplasmic, n-C18:0)
   2 Phosphatidylglycerol (dioctadecanoyl, n-C18:0) <-> Cardiolipin (tetraoctadecanoyl, n-C18:0) + Glycerol  (periplasm)
   Genes: WP_068688027.1

80. Cardiolipin hydrolase (periplasm, n-C18:0)
   Cardiolipin (tetraoctadecanoyl, n-C18:0) + H2O -> H+ + 1,2-dioctadecanoyl-sn-glycerol 3-phosphate + Phosphatidylglycerol (dioctadecanoyl, n-C18:0)  (periplasm)

81. Phosphatidate phosphatase (periplasmic, n-C18:0)
   H2O + 1,2-dioctadecanoyl-sn-glycerol 3-phosphate -> 1,2-Diacyl-sn-glycerol (dioctadecanoyl, n-C18:0) + Phosphate  (periplasm)

82. Phosphatidylglycerol phosphate phosphatase (periplasm, n-C16:0), EC 3.1.3.27
   H2O + Phosphatidylglycerophosphate (dihexadecanoyl, n-C16:0) -> Phosphatidylglycerol (dihexadecanoyl, n-C16:0) + Phosphate  (periplasm)

83. Phospholipase A1 (phosphatidate, n-C16:1) (periplasm)
   H2O + 1,2-dihexadec-9-enoyl-sn-glycerol 3-phosphate -> 2-hexadec-9-enoyl-sn-glycerol 3-phosphate + Hexadecenoate (n-C16:1)  (periplasm)

84. Phospholipase A1 (phosphatidate, n-C18:1) (periplasm)
   H2O + 1,2-dioctadec-11-enoyl-sn-glycerol 3-phosphate -> 2-octadec-11-enoyl-sn-glycerol 3-phosphate + Octadecenoate (n-C18:1)  (periplasm)

85. Phospholipase A1 (phosphatidylethanolamine, n-C12:0) (periplasm)
   H2O + Phosphatidylethanolamine (didodecanoyl, n-C12:0) -> 2-Acyl-sn-glycero-3-phosphoethanolamine (n-C12:0) + Dodecanoate (n-C12:0) + H+  (periplasm)

86. Phospholipase A1 (phosphatidylethanolamine, n-C14:0) (periplasm)
   H2O + Phosphatidylethanolamine (ditetradecanoyl, n-C14:0) -> 2-Acyl-sn-glycero-3-phosphoethanolamine (n-C14:0) + H+ + Tetradecanoate (n-C14:0)  (periplasm)

87. Phospholipase A1 (phosphatidylethanolamine, n-C14:1) (periplasm)
   H2O + Phosphatidylethanolamine (ditetradec-7-enoyl, n-C14:1) -> 2-Acyl-sn-glycero-3-phosphoethanolamine (n-C14:1) + H+ + Tetradecenoate (n-C14:1)  (periplasm)

88. Phospholipase A1 (phosphatidylethanolamine, n-C16:0) (periplasm), EC 3.1.1.32
   H2O + Phosphatidylethanolamine (dihexadecanoyl, n-C16:0) -> 2-Acyl-sn-glycero-3-phosphoethanolamine (n-C16:0) + H+ + Hexadecanoate (n-C16:0)  (periplasm)

89. Phospholipase A1 (phosphatidylethanolamine, n-C16:1) (periplasm)
   H2O + Phosphatidylethanolamine (dihexadec-9enoyl, n-C16:1) -> 2-Acyl-sn-glycero-3-phosphoethanolamine (n-C16:1) + H+ + Hexadecenoate (n-C16:1)  (periplasm)

90. Phospholipase A1 (phosphatidylethanolamine, n-C18:0) (periplasm), EC 3.1.1.32
   H2O + Phosphatidylethanolamine (dioctadecanoyl, n-C18:0) -> 2-Acyl-sn-glycero-3-phosphoethanolamine (n-C18:0) + H+ + Octadecanoate (n-C18:0)  (periplasm)

91. Phospholipase A1 (phosphatidylethanolamine, n-C18:1) (periplasm)
   H2O + Phosphatidylethanolamine (dioctadec-11-enoyl, n-C18:1) -> 2-Acyl-sn-glycero-3-phosphoethanolamine (n-C18:1) + H+ + Octadecenoate (n-C18:1)  (periplasm)

92. Phospholipase A1 (phosphatidylglycerol, n-C14:1) (periplasm)
   H2O + Phosphatidylglycerol (ditetradec-7-enoyl, n-C14:1) -> 2-Acyl-sn-glycero-3-phosphoglycerol (n-C14:1) + H+ + Tetradecenoate (n-C14:1)  (periplasm)

93. Phospholipase A1 (phosphatidylglycerol, n-C16:1) (periplasm)
   H2O + Phosphatidylglycerol (dihexadec-9-enoyl, n-C16:1) -> 2-Acyl-sn-glycero-3-phosphoglycerol (n-C16:1) + H+ + Hexadecenoate (n-C16:1)  (periplasm)

94. Phospholipase A1 (phosphatidylglycerol, n-C18:1) (periplasm)
   H2O + Phosphatidylglycerol (dioctadec-11-enoyl, n-C18:1) -> 2-Acyl-sn-glycero-3-phosphoglycerol (n-C18:1) + H+ + Octadecenoate (n-C18:1)  (periplasm)

95. Sulfite reductase
   5 H+ + 3 NADH + Sulfite -> 3 H2O + Hydrogen sulfide + 3 NAD+  (cytosol)

Genes: WP_068689409.1, WP_068690388.1, WP_068690169.1, WP_068687633.1, WP_068689743.1, WP_068693089.1, WP_068688040.1, WP_068687651.1, WP_084012454.1, WP_068688027.1, WP_068687570.1, WP_068692319.1, WP_068687677.1, WP_068687634.1, WP_068693401.1, WP_068690103.1, WP_068690908.1, WP_068689204.1, WP_068687797.1

Subsystem: Glycerophospholipid metabolism